Hyaluronan biosynthesis in Takifugu bimaculatus

Class: Glycan biosynthesis. Proteins placed by automatic annotation (unreviewed entries).

Member: hyaluronan synthase (EC 2.4.1.212). Genes: fugu_009739 (A0A4Z2CDD4)
  N-acetyl-beta-D-glucosaminyl-(1->4)-[hyaluronan](n) + UDP-alpha-D-glucuronate = [hyaluronan](n+1) + UDP + H(+) [RHEA:12528]
  [hyaluronan](n) + UDP-N-acetyl-alpha-D-glucosamine = N-acetyl-beta-D-glucosaminyl-(1->4)-[hyaluronan](n) + UDP + H(+) [RHEA:20465]
